Target: ADO
Organism: Homo sapiens
Evidence: text mining, prediction, high-throughput screens or automatic expansion of pathway diagrams; not curated as such by hand
Identifier: Q96SZ5
Protein name: 2-aminoethanethiol dioxygenase

Text-mined or predicted regulation:
- SP1 (Transcription factor Sp1) induces transcription of ADO [ExTRI; PMID 18097593]
- Transcription factors without a cited paper, each regulates transcription of ADO: CEBPA, CTCF, E2F1, E2F4, EGR1, ETS1, FOXA1, GATA3, STAT1, TFAP2C [PAZAR, DoRothEA confidence D]